# Multi-process regulation > SnRK1-kinase regulatory system > SnRK1 protein kinase complex > regulatory subunit betagamma

Organism: Citrus clementina
Source: MapMan bin assignment (PLAZA 5.0)

Genes assigned to this bin (2):
- LOC18032566 (sucrose nonfermenting 4-like protein)
- LOC18040445 (sucrose nonfermenting 4-like protein)

Identifier: 27.3.1.4
Parent bin: Multi-process regulation > SnRK1-kinase regulatory system > SnRK1 protein kinase complex
